Threonine and Lysine Metabolism in Galbibacter marinus ck I2 15
Subsystem of EMBL GEMs Galbibacter marinus ck I2 15, a genome-scale metabolic model of Galbibacter marinus ck I2 15. It holds 13 reactions and 16 genes.
The model file names no subsystems; reactions are grouped by the subsystem or pathway that their identifiers have in BiGG, VMH, KEGG or MetaCyc, so a group may be only a fragment of its pathway.

reaction | equation | compartment | EC | gene rule | PMID
Aspartate kinase | L-Aspartate + ATP ⇌ 4-Phospho-L-aspartate + ADP | cytosol | 2.7.2.4 | WP_008991430.1 or WP_008991597.1 | -
Aspartate-semialdehyde dehydrogenase | L-Aspartate 4-semialdehyde + Nicotinamide adenine dinucleotide phosphate + Phosphate ⇌ 4-Phospho-L-aspartate + H+ + Nicotinamide adenine dinucleotide phosphate - reduced | cytosol | 1.2.1.11 | WP_008990165.1 | -
L-allo-threonine dehydrogenase | L-Allo-threonine + Nicotinamide adenine dinucleotide phosphate ⇌ L-2-Amino-3-oxobutanoate + H+ + Nicotinamide adenine dinucleotide phosphate - reduced | cytosol | 1.1.1.381 | WP_008991613.1 | -
Homoserine dehydrogenase (NADPH) | L-Homoserine + Nicotinamide adenine dinucleotide phosphate ⇌ L-Aspartate 4-semialdehyde + H+ + Nicotinamide adenine dinucleotide phosphate - reduced | cytosol | 1.1.1.3 | WP_008991430.1 | -
Dihydrodipicolinate synthase | L-Aspartate 4-semialdehyde + Pyruvate → 2,3-Dihydrodipicolinate + H+ + 2 H2O | cytosol | - | WP_008991925.1 or WP_040460033.1 | -
Dihydrodipicolinate reductase (NADPH) | 2,3-Dihydrodipicolinate + H+ + Nicotinamide adenine dinucleotide phosphate - reduced → Nicotinamide adenine dinucleotide phosphate + 2,3,4,5-Tetrahydrodipicolinate | cytosol | 1.3.1.26 | WP_008991083.1 | -
Tetrahydrodipicolinate succinylase | H2O + Succinyl-CoA + 2,3,4,5-Tetrahydrodipicolinate → Coenzyme A + N-Succinyl-2-L-amino-6-oxoheptanedioate | cytosol | 2.3.1.117 | WP_008990345.1 | -
Succinyldiaminopimelate transaminase | 2-Oxoglutarate + N-Succinyl-LL-2,6-diaminoheptanedioate ⇌ L-Glutamate + N-Succinyl-2-L-amino-6-oxoheptanedioate | cytosol | 2.6.1.17 | WP_008992364.1 | -
Homoserine kinase | ATP + L-Homoserine → ADP + H+ + O-Phospho-L-homoserine | cytosol | 2.7.1.39 | WP_008991431.1 | -
Threonine synthase | H2O + O-Phospho-L-homoserine → Phosphate + L-Threonine | cytosol | 4.2.3.1 | WP_008991432.1 | -
Succinyl-diaminopimelate desuccinylase | H2O + N-Succinyl-LL-2,6-diaminoheptanedioate → LL-2,6-Diaminoheptanedioate + Succinate | cytosol | 3.5.1.18 | WP_008991983.1 or WP_008992511.1 | -
Diaminopimelate epimerase | LL-2,6-Diaminoheptanedioate ⇌ Meso-2,6-Diaminoheptanedioate | cytosol | 5.1.1.7 | WP_008991459.1 | -
Diaminopimelate decarboxylase | Meso-2,6-Diaminoheptanedioate + H+ → CO2 + L-Lysine | cytosol | 4.1.1.20 | WP_008990325.1 or WP_008990631.1 | -